Phenylalanine, tyrosine and tryptophan biosynthesis - Desulfobulbus oralis
KEGG pathway deo00400
Organism: Desulfobulbus oralis (Prokaryotes > Bacteria > Thermodesulfobacteriota > Desulfobulbus)
Derived from the reference map by orthology, which does not show that the pathway is active here.
Class: Metabolism > Amino acid metabolism

[Shikimate pathway, phosphoenolpyruvate + erythrose-4P => chorismate (module M00022, complete in this genome)]
1. Phosphoenolpyruvate + D-Erythrose 4-phosphate => 2-Dehydro-3-deoxy-D-arabino-heptonate 7-phosphate. Phosphoenolpyruvate + D-Erythrose 4-phosphate + H2O <=> 2-Dehydro-3-deoxy-D-arabino-heptonate 7-phosphate + Orthophosphate (R01826, EC 2.5.1.54). Catalysed by 3-deoxy-7-phosphoheptulonate synthase: CAY53_07970.
2. 2-Dehydro-3-deoxy-D-arabino-heptonate 7-phosphate => 3-Dehydroquinate. 2-Dehydro-3-deoxy-D-arabino-heptonate 7-phosphate <=> 3-Dehydroquinate + Orthophosphate (R03083, EC 4.2.3.4). Catalysed by 3-dehydroquinate synthase: CAY53_11300.
3. 3-Dehydroquinate <=> 3-Dehydroshikimate. 3-Dehydroquinate <=> 3-Dehydroshikimate + H2O (R03084, EC 4.2.1.10). Catalysed by 3-dehydroquinate dehydratase I: CAY53_01320.
4. 3-Dehydroshikimate <=> Shikimate. Shikimate + NADP+ <=> 3-Dehydroshikimate + NADPH + H+ (R02413, EC 1.1.1.25). Catalysed by shikimate dehydrogenase: CAY53_01325.
5. Shikimate => Shikimate 3-phosphate. ATP + Shikimate <=> ADP + Shikimate 3-phosphate (R02412, EC 2.7.1.71). Catalysed by shikimate kinase: CAY53_09040, CAY53_03525.
6. Shikimate 3-phosphate <=> 5-O-(1-Carboxyvinyl)-3-phosphoshikimate. Phosphoenolpyruvate + Shikimate 3-phosphate <=> Orthophosphate + 5-O-(1-Carboxyvinyl)-3-phosphoshikimate (R03460, EC 2.5.1.19). Catalysed by 3-phosphoshikimate 1-carboxyvinyltransferase: CAY53_01330.
7. 5-O-(1-Carboxyvinyl)-3-phosphoshikimate => Chorismate. 5-O-(1-Carboxyvinyl)-3-phosphoshikimate <=> Chorismate + Orthophosphate (R01714, EC 4.2.3.5). Catalysed by chorismate synthase: CAY53_03555.

[Tryptophan biosynthesis, chorismate => tryptophan (module M00023, complete in this genome)]
1. Chorismate => Anthranilate. Chorismate + Ammonia <=> Anthranilate + Pyruvate + H2O (R00985, EC 4.1.3.27). Catalysed by anthranilate synthase component I: CAY53_00200; anthranilate synthase component II: CAY53_00215. Alternatively: Chorismate + L-Glutamine <=> Anthranilate + Pyruvate + L-Glutamate (R00986, EC 4.1.3.27). Catalysed by anthranilate synthase component I: CAY53_00200; anthranilate synthase component II: CAY53_00215.
2. Anthranilate <=> N-(5-Phospho-D-ribosyl)anthranilate. N-(5-Phospho-D-ribosyl)anthranilate + Diphosphate <=> Anthranilate + 5-Phospho-alpha-D-ribose 1-diphosphate (R01073, EC 2.4.2.18). Catalysed by anthranilate phosphoribosyltransferase: CAY53_00225.
3. N-(5-Phospho-D-ribosyl)anthranilate <=> 1-(2-Carboxyphenylamino)-1-deoxy-D-ribulose 5-phosphate (R03509, EC 5.3.1.24). Catalysed by phosphoribosylanthranilate isomerase: CAY53_05920.
4. 1-(2-Carboxyphenylamino)-1-deoxy-D-ribulose 5-phosphate <=> Indoleglycerol phosphate. 1-(2-Carboxyphenylamino)-1-deoxy-D-ribulose 5-phosphate <=> Indoleglycerol phosphate + CO2 + H2O (R03508, EC 4.1.1.48). Catalysed by indole-3-glycerol phosphate synthase: CAY53_00230.
5. Indoleglycerol phosphate <=> L-Tryptophan. L-Serine + Indoleglycerol phosphate <=> L-Tryptophan + D-Glyceraldehyde 3-phosphate + H2O (R02722, EC 4.2.1.20). Catalysed by tryptophan synthase alpha chain: CAY53_11080; tryptophan synthase beta chain: CAY53_11085; tryptophan synthase beta chain: CAY53_11785.

[Further reactions]
Chorismate <=> Prephenate (R01715, EC 5.4.99.5). Catalysed by chorismate mutase / prephenate dehydratase: CAY53_05130.
Prephenate => Phenylpyruvate. Prephenate <=> Phenylpyruvate + H2O + CO2 (R01373, EC 4.2.1.51). Catalysed by chorismate mutase / prephenate dehydratase: CAY53_05130.
Phenylpyruvate <=> L-Phenylalanine. L-Phenylalanine + 2-Oxoglutarate <=> Phenylpyruvate + L-Glutamate (R00694, EC 2.6.1.1, 2.6.1.9). Catalysed by aspartate aminotransferase: CAY53_07740; histidinol-phosphate aminotransferase: CAY53_04090; aspartate aminotransferase: CAY53_09345.
3-(4-Hydroxyphenyl)pyruvate <=> L-Tyrosine. L-Tyrosine + 2-Oxoglutarate <=> 3-(4-Hydroxyphenyl)pyruvate + L-Glutamate (R00734, EC 2.6.1.1, 2.6.1.9). Catalysed by aspartate aminotransferase: CAY53_07740; histidinol-phosphate aminotransferase: CAY53_04090; aspartate aminotransferase: CAY53_09345.
L-Arogenate => L-Phenylalanine. L-Arogenate <=> L-Phenylalanine + H2O + CO2 (R00691, EC 4.2.1.51). Catalysed by chorismate mutase / prephenate dehydratase: CAY53_05130.
Indoleglycerol phosphate <=> Indole. Indoleglycerol phosphate <=> Indole + D-Glyceraldehyde 3-phosphate (R02340, EC 4.2.1.20). Catalysed by tryptophan synthase alpha chain: CAY53_11080; tryptophan synthase beta chain: CAY53_11085; tryptophan synthase beta chain: CAY53_11785.
Indole => L-Tryptophan. L-Serine + Indole <=> L-Tryptophan + H2O (R00674, EC 4.2.1.20). Catalysed by tryptophan synthase alpha chain: CAY53_11080; tryptophan synthase beta chain: CAY53_11085; tryptophan synthase beta chain: CAY53_11785.

[Modules complete in this genome]
Shikimate pathway, phosphoenolpyruvate + erythrose-4P => chorismate (M00022)
Tryptophan biosynthesis, chorismate => tryptophan (M00023)
